pyridine nucleotide cycling (plants)

Organism: Zea mays CML322
Source: MaizeGDB_E2P2_CML322 E2P2 pathway table (computationally predicted pathway/genome database)

Reactions in order:
1. nicotinate + 5-phospho-α-D-ribose 1-diphosphate + ATP + H2O => β-nicotinate D-ribonucleotide + diphosphate + ADP + phosphate (EC 6.3.4.21; NICOTINATEPRIBOSYLTRANS-RXN)
   enzyme: nicotinate phosphoribosyltransferase, encoded by Zm00025ab065520, Zm00025ab085030, Zm00025ab439550
   follows step 11, 2
2. β-nicotinate D-ribonucleotide + H2O => D-ribofuranose 5-phosphate + nicotinate + H+ (EC 3.2.2; RXN-8444)
   no enzyme is linked to this step in the database
   follows step 4
3. H+ + nicotinate + D-ribulose 1-phosphate => β-D-ribosylnicotinate + phosphate (EC 2.4.2; RXN-8442)
   no enzyme is linked to this step in the database
   follows step 11
4. β-D-ribosylnicotinate + ATP => H+ + β-nicotinate D-ribonucleotide + ADP (EC 2.7.1.173; RXN-8443)
   no enzyme is linked to this step in the database
5. β-nicotinate D-ribonucleotide + ATP + H+ => nicotinate adenine dinucleotide + diphosphate (EC 2.7.7.18; NICONUCADENYLYLTRAN-RXN)
   enzyme: nicotinate-nucleotide adenylyltransferase, encoded by Zm00025ab198890
   follows step 1
6. ATP + nicotinate adenine dinucleotide + L-glutamine + H2O => H+ + L-glutamate + AMP + diphosphate + NAD+ (EC 6.3.5.1; NAD-SYNTH-GLN-RXN)
   enzyme: NAD(+) synthase (glutamine-hydrolyzing), encoded by Zm00025ab097970
7. β-nicotinamide D-ribonucleotide + H2O => 1-(β-D ribofuranosyl)nicotinamide + phosphate (EC 3.1.3.5; RXN-5841)
   enzyme: 5'-nucleotidase, encoded by Zm00025ab060870, Zm00025ab160990, Zm00025ab226810, Zm00025ab313720, Zm00025ab325370, Zm00025ab346290, Zm00025ab375180
   follows step 8
8. NAD+ + H2O => AMP + β-nicotinamide D-ribonucleotide + 2 H+ (EC 3.6.1.22; NADPYROPHOSPHAT-RXN; location: periplasm (sensu Gram-negative Bacteria), cytosol)
   enzyme: NAD(+) diphosphatase, encoded by Zm00025ab005040, Zm00025ab076690, Zm00025ab177040, Zm00025ab197620, Zm00025ab264320, Zm00025ab286910, Zm00025ab291870, Zm00025ab364170, Zm00025ab391690, Zm00025ab394320, Zm00025ab402320
   follows step 6
9. β-nicotinamide D-ribonucleotide + H2O => D-ribofuranose 5-phosphate + nicotinamide + H+ (EC 3.2.2.14, 3.2.2.6; NMNNUCLEOSID-RXN)
   no enzyme is linked to this step in the database
10. 1-(β-D ribofuranosyl)nicotinamide + H2O => D-ribofuranose + nicotinamide + H+ (EC 3.2.2.3; RXN-8441)
   enzyme: uridine nucleosidase, encoded by Zm00025ab033420, Zm00025ab040750, Zm00025ab182290, Zm00025ab250470
   follows step 7
11. nicotinamide + H2O => ammonium + nicotinate (EC 3.5.1.19; NICOTINAMID-RXN)
   enzyme: nicotinamidase, encoded by Zm00025ab056110, Zm00025ab078800, Zm00025ab191390, Zm00025ab224740, Zm00025ab246600, Zm00025ab258420, Zm00025ab265810
   follows step 9

Genes (34): Zm00025ab065520, Zm00025ab085030, Zm00025ab439550, Zm00025ab198890, Zm00025ab097970, Zm00025ab060870, Zm00025ab160990, Zm00025ab226810, Zm00025ab313720, Zm00025ab325370, Zm00025ab346290, Zm00025ab375180, Zm00025ab005040, Zm00025ab076690, Zm00025ab177040, Zm00025ab197620, Zm00025ab264320, Zm00025ab286910, Zm00025ab291870, Zm00025ab364170, Zm00025ab391690, Zm00025ab394320, Zm00025ab402320, Zm00025ab033420, Zm00025ab040750, Zm00025ab182290, Zm00025ab250470, Zm00025ab056110, Zm00025ab078800, Zm00025ab191390, Zm00025ab224740, Zm00025ab246600, Zm00025ab258420, Zm00025ab265810

Identifier: PWY-5381
Pathway class: NAD Metabolism
Linked pathways: β-nicotinate D-ribonucleotide -> NAD de novo biosynthesis I (from aspartate)
Evidence in the reference record: computational

Summary (from the reference record of this pathway):
General background: The pyridine nucleotide NAD and NADP are ubiquitous coenzymes that may have impact on virtually every metabolic pathway in the cell [PMID 16714307]. The biosynthesis of NAD in plants is realized via two major routes the de novo synthesis of NAD (see NAD biosynthesis I (from aspartate)) and the pyridine nucleotide cycle (this pathway). The name of the latter was coined to summarize the various routes of degradation and salvage of pyridine compounds [PMID 4306794]. In dependence on the plant species investigated the pyridine nucleotide cycle may involve a varying number of steps emphasizing the flexibility of this pathway in response to organism-specific and/or environmental conditions [PMID 15837705]. The pyridine nucleotide cycling pathway ensures the homeostatic replenishment of NAD when the coenzyme has been involved in NAD consuming reactions. The pathway is fairly similar to the bacterial variant (NAD salvage pathway I) with the exception that some enzymes, e.g. NMN amidohydrolase, NAD synthase (NH3-dependent) have not been identified in plants, and that plants are capable of by-passing enzymes under certain conditions, hence conferring a broader adaptability [PMID 16714307]. About the pathway: The anaplerotic enzyme of the pyridine nucleotide cycle is quinolinic acid phosphoribosyltransferase (QPRtase) (NAD biosynthesis I (from aspartate)) forming nicotinate mononucleotide (NaMN) which may be considered as the start compound of this cycle [PMID 11198422]. From there two different routes can be taken to produce nicotinate, an important intermediate that gives rise to several secondary metabolites, e.g. trigonelline. The enzyme catalyzing the direct conversion to nicotinate, i.e. NaMN nucleosidase (synonym NaMN glycohydrolase - NaMN-Ghase) has been partially purified from tobacco. The other route comprises several enzymatic steps that include the formation of the main intermediates nicotinate adenine dinucleotide (NaAD), NAD, nicotinamide mononucleotide (NMN) and nicotinamide. The enzyme that catalyzes the final step of the formation of nicotinate from nicotinamide, i.e. nicotinamidase has been identified in several plants [PMID 13790768] [PMID 15837705] indicating the main stream of this pathway. The reverse reaction catalyzed by nicotinamide phosphoribosyltransferase (NPRT) has not been detected in plants [PMID 15837705]. The final step closing the cycle by converting nicotinate to nicotinate mononucleotide (NaMN) is catalyzed by nicotinic acid phosphoribosyltransferase (Na-PRtase) [PMID 16658750]. This enzyme expressed a high affinity towards nicotinate but did not accept nicotinamide as its counterpart enzyme in animals. The pathway displays two additional routes that can be taken to form either nicotinamide from NMN or nicotinate mononucleotide (NaMN) from nicotinate. Both form the nucleotide riboside intermediates that are catabolized by 5'-nucleotidase and NMN nucleosidase (via NMN riboside) and nucleoside phosphorylase and nicotinate ribose kinase (via nicotinate riboside), respectively. Some of those activities and the nucleoside ribosides have been found in plants [PMID 16714307] [PMID 15837705] [PMID 6295388] but the enzymes remain to be further characterized.
